Organism: Microbacter sp. GSS18, genome GCA_029319145.1 (Bacteroidota); 9 of 11 orthologous groups of one pathway present.

- Gdh, Glucose 1-dehydrogenase (COG1063; EC 1.1.1.47): P0L94_00285 (WES64521.1, 368 aa), P0L94_08300 (WES66064.1, 372 aa), P0L94_09495 (WES62693.1, 377 aa), P0L94_12910 (WES63358.1, 354 aa), P0L94_14725 (WES66330.1, 171 aa), P0L94_16310 (WES64019.1, 357 aa), P0L94_17140 (WES64176.1, 342 aa), P0L94_18265 (WES64397.1, 342 aa)
- Gld, Glucose 1-dehydrogenase (COG2303; EC 1.1.5.9): P0L94_00185 (WES64501.1, 547 aa), P0L94_04995 (WES65424.1, 802 aa), P0L94_05955 (WES65610.1, 671 aa), P0L94_09470 (WES62688.1, 514 aa), P0L94_10145 (WES62820.1, 523 aa), P0L94_15195 (WES63804.1, 543 aa)
- GntK, Gluconate kinase (COG3265; EC 2.7.1.12): P0L94_16510 (WES64058.1, 174 aa)
- GntF, Gluconate kinase (COG1070; EC 2.7.1.12): P0L94_10090 (WES62809.1, 430 aa), P0L94_11855 (WES63150.1, 479 aa), P0L94_12575 (WES63291.1, 440 aa), P0L94_15310 (WES63827.1, 528 aa), P0L94_15425 (WES63850.1, 496 aa)
- Gad, Gluconate dehydratase (COG4948; EC 4.2.1.39): P0L94_11310 (WES63042.1, 358 aa), P0L94_12525 (WES63281.1, 377 aa), P0L94_16505 (WES64057.1, 412 aa), P0L94_17645 (WES64276.1, 334 aa)
- CutA, Glyceraldehyde dehydrogenase large chain (COG1529; EC 1.2.99.8): P0L94_14760 (WES63717.1, 881 aa)
- CutB, Glyceraldehyde dehydrogenase medium chain (COG1319; EC 1.2.99.8): P0L94_14765 (WES63718.1, 274 aa)
- CutC, Glyceraldehyde dehydrogenase small chain (COG2080; EC 1.2.99.8): P0L94_14760 (WES63717.1, 881 aa)
- GarK, Glycerate 2-kinase (COG1929; EC 2.7.1.165): P0L94_11320 (WES63044.1, 374 aa)
Not found in this genome: Gnl (COG3386), GckA (COG2379)

Pathway or system: Non-phosphorylated Entner-Doudoroff pathway.
